EMBL GEMs Lysobacter daejeonensis GH1 9: Transport, extracellular
Organism: Lysobacter daejeonensis GH1 9
31 reactions and 18 genes.
The model file names no subsystems; reactions are grouped by the subsystem or pathway that their identifiers have in BiGG, VMH, KEGG or MetaCyc, so a group may be only a fragment of its pathway.

- 4-Aminobutanoate [extracellular space] + H+ [extracellular space] ⇌ 4-Aminobutanoate [cytosol] + H+ [cytosol]. 4 aminobutyrate reversible transport in via proton symport, encoded by WP_036137991.1.
- Acetaldehyde [extracellular space] ⇌ Acetaldehyde [cytosol]. Acetaldehyde reversible transport, spontaneous (no gene).
- L-Alanine [extracellular space] + H+ [extracellular space] ⇌ L-Alanine [cytosol] + H+ [cytosol]. L alanine reversible transport via proton symport, encoded by WP_036135573.1.
- L-Arginine [extracellular space] + H+ [extracellular space] → L-Arginine [cytosol] + H+ [cytosol]. L arganine reversible transport via proton symport, encoded by WP_036136362.1.
- L-Aspartate [extracellular space] + 2 H+ [extracellular space] → L-Aspartate [cytosol] + 2 H+ [cytosol]. Aspartate transport via proton symport (2 H), encoded by WP_036138728.1.
- Benzoate [extracellular space] ⇌ Benzoate [cytosol]. Benzoate transport (diffusion), spontaneous (no gene).
- Choline [extracellular space] + H+ [extracellular space] ⇌ Choline [cytosol] + H+ [cytosol]. Choline transport via proton symport, no gene assigned.
- CO2 [extracellular space] ⇌ CO2 [cytosol]. CO2 transporter via diffusion, spontaneous (no gene).
- Deoxyadenosine [extracellular space] + H+ [extracellular space] → Deoxyadenosine [cytosol] + H+ [cytosol]. Deoxyadenosine transport in via proton symport, encoded by WP_036135529.1.
- Deoxycytidine [extracellular space] + H+ [extracellular space] → Deoxycytidine [cytosol] + H+ [cytosol]. Deoxycytidine transport in via proton symport, encoded by WP_036135529.1.
- Deoxyuridine [extracellular space] + H+ [extracellular space] → Deoxyuridine [cytosol] + H+ [cytosol]. Deoxyuridine transport in via proton symport, encoded by WP_036135529.1.
- Ethanolamine [extracellular space] ⇌ Ethanolamine [cytosol]. Ethanolamine transport via diffusion  extracellular, no gene assigned.
- Fumarate [extracellular space] + 2 H+ [extracellular space] → Fumarate [cytosol] + 2 H+ [cytosol]. Fumarate transport via proton symport (2 H), encoded by WP_036138728.1.
- H2O [extracellular space] ⇌ H2O [cytosol]. H2O transport via diffusion, encoded by WP_036139796.1 (can also be spontaneous).
- Hydrogen sulfide [extracellular space] ⇌ Hydrogen sulfide [cytosol]. H2St, spontaneous (no gene).
- H+ [extracellular space] + Lactose [extracellular space] ⇌ H+ [cytosol] + Lactose [cytosol]. Lactose transport via proton symport, no gene assigned.
- 2 H+ [extracellular space] + L-Malate [extracellular space] → 2 H+ [cytosol] + L-Malate [cytosol]. Malate transport via proton symport (2 H), encoded by WP_036138728.1.
- Sodium [cytosol] + H+ [extracellular space] → H+ [cytosol] + Sodium [extracellular space]. Sodium proton antiporter  HNA is 11, encoded by WP_036135326.1 or WP_036135829.1 or WP_036135831.1 or WP_036135834.1 or WP_036135837.1 or WP_036136015.1 or WP_052107973.1.
- Ammonium [extracellular space] ⇌ Ammonium [cytosol]. Ammonia reversible transport, encoded by WP_084087496.1 (can also be spontaneous).
- Nitric oxide [extracellular space] ⇌ Nitric oxide [cytosol]. NO transport (diffusion), no gene assigned.
- O2 [extracellular space] ⇌ O2 [cytosol]. O2 transport  diffusion, spontaneous (no gene).
- H+ [extracellular space] + Phosphate [extracellular space] ⇌ H+ [cytosol] + Phosphate [cytosol]. Phosphate reversible transport via symport, encoded by WP_036134082.1.
- Sodium [extracellular space] + L-Proline [extracellular space] → Sodium [cytosol] + L-Proline [cytosol]. Na+/Proline-L symporter, encoded by WP_036135237.1.
- Pyridoxine [extracellular space] ⇌ Pyridoxine [cytosol]. Pyridoxine transport via diffusion, no gene assigned.
- 2 Sodium [extracellular space] + Sulfate [extracellular space] → 2 Sodium [cytosol] + Sulfate [cytosol]. SO4t4 2, encoded by WP_036139333.1.
- Spermidine [cytosol] + H+ [extracellular space] → H+ [cytosol] + Spermidine [extracellular space]. Spermidine transport out via proton antiport, encoded by WP_036137925.1.
- 2 H+ [extracellular space] + Succinate [extracellular space] → 2 H+ [cytosol] + Succinate [cytosol]. Succinate transport via proton symport (2 H), encoded by WP_036138728.1.
- H+ [extracellular space] + Succinate [extracellular space] ⇌ H+ [cytosol] + Succinate [cytosol]. Succinate transport via proton symport, encoded by WP_036138728.1.
- Urea [extracellular space] ⇌ Urea [cytosol]. Urea transport via facilitate diffusion, no gene assigned.
- H+ [extracellular space] + Uridine [extracellular space] → H+ [cytosol] + Uridine [cytosol]. Uridine transport in via proton symport, encoded by WP_036135529.1.
- Xanthine [extracellular space] ⇌ Xanthine [cytosol]. Xanthine reversible transport, no gene assigned.

Genes: WP_036137991.1, WP_036135573.1, WP_036136362.1, WP_036138728.1, WP_036135529.1, WP_036139796.1, WP_036135326.1, WP_036135829.1, WP_036135831.1, WP_036135834.1, WP_036135837.1, WP_036136015.1, WP_052107973.1, WP_084087496.1, WP_036134082.1, WP_036135237.1, WP_036139333.1, WP_036137925.1